Pathway: Pyruvate metabolism - Nitrosococcus wardiae
KEGG pathway nwr00620
Organism: Nitrosococcus wardiae (Prokaryotes > Bacteria > other Gammaproteobacteria > Nitrosococcus)
Projected from a reference pathway through KEGG orthologs, so not all of it need apply to this organism.
Class: Metabolism > Carbohydrate metabolism

Pyruvate oxidation, pyruvate => acetyl-CoA (module M00307, complete in this genome):
1) Pyruvate + Thiamin diphosphate => 2-(alpha-Hydroxyethyl)thiamine diphosphate. Pyruvate + Thiamin diphosphate <=> 2-(alpha-Hydroxyethyl)thiamine diphosphate + CO2 (R00014, EC 1.2.4.1). Catalysed by pyruvate dehydrogenase E1 component subunit alpha: pdhA (E3U44_14380), pdhA (E3U44_11220); pyruvate dehydrogenase E1 component subunit beta: E3U44_14375, E3U44_11225; pyruvate dehydrogenase E1 component: aceE (E3U44_11630).
2) 2-(alpha-Hydroxyethyl)thiamine diphosphate + Enzyme N6-(lipoyl)lysine <=> [Dihydrolipoyllysine-residue acetyltransferase] S-acetyldihydrolipoyllysine + Thiamin diphosphate (R03270, EC 1.2.4.1). Catalysed by pyruvate dehydrogenase E1 component subunit alpha: pdhA; pyruvate dehydrogenase E1 component subunit beta: E3U44_14375, E3U44_11225; pyruvate dehydrogenase E1 component: aceE.
3) [Dihydrolipoyllysine-residue acetyltransferase] S-acetyldihydrolipoyllysine <=> Acetyl-CoA + Enzyme N6-(dihydrolipoyl)lysine. Acetyl-CoA + Enzyme N6-(dihydrolipoyl)lysine <=> CoA + [Dihydrolipoyllysine-residue acetyltransferase] S-acetyldihydrolipoyllysine (R02569, EC 2.3.1.12). Catalysed by pyruvate dehydrogenase E2 component (dihydrolipoyllysine-residue acetyltransferase): E3U44_14370, E3U44_11635.
Alternative to steps 1-3: Pyruvate => Acetyl-CoA. Pyruvate + CoA + NAD+ <=> Acetyl-CoA + CO2 + NADH + H+ (R00209, EC 1.2.1.104). Catalysed by pyruvate dehydrogenase E1 component subunit alpha: pdhA; pyruvate dehydrogenase E1 component subunit beta: E3U44_14375, E3U44_11225; pyruvate dehydrogenase E1 component: aceE; dihydrolipoyl dehydrogenase: lpdA (E3U44_11640), E3U44_11230, lpdA (E3U44_03625); pyruvate dehydrogenase E2 component (dihydrolipoyllysine-residue acetyltransferase): E3U44_14370, E3U44_11635.
4) Enzyme N6-(dihydrolipoyl)lysine <=> Enzyme N6-(lipoyl)lysine. Enzyme N6-(dihydrolipoyl)lysine + NAD+ <=> Enzyme N6-(lipoyl)lysine + NADH + H+ (R07618, EC 1.8.1.4). Catalysed by dihydrolipoyl dehydrogenase: lpdA, E3U44_11230.

CAM (Crassulacean acid metabolism), dark (module M00168, complete in this genome):
1) Phosphoenolpyruvate + CO2 => Oxaloacetate. Orthophosphate + Oxaloacetate <=> H2O + Phosphoenolpyruvate + CO2 (R00345, EC 4.1.1.31). Catalysed by phosphoenolpyruvate carboxylase: E3U44_09630, E3U44_08410.
2) Oxaloacetate <=> (S)-Malate. (S)-Malate + NAD+ <=> Oxaloacetate + NADH + H+ (R00342, EC 1.1.1.37). Catalysed by malate dehydrogenase: mdh (E3U44_06050).

Further reactions:
(S)-Malate <=> Pyruvate + CO2. (S)-Malate + NADP+ <=> Pyruvate + CO2 + NADPH + H+ (R00216, EC 1.1.1.40). Catalysed by malate dehydrogenase (oxaloacetate-decarboxylating)(NADP+): E3U44_04585, E3U44_16525.
Acetyl phosphate <=> Acetate. ATP + Acetate <=> ADP + Acetyl phosphate (R00315, EC 2.7.2.1). Catalysed by acetate kinase: E3U44_13400.
Pyruvate <=> Phosphoenolpyruvate. ATP + Pyruvate + H2O <=> AMP + Phosphoenolpyruvate + Orthophosphate (R00199, EC 2.7.9.2). Catalysed by pyruvate, water dikinase: ppsA (E3U44_15530).
Phosphoenolpyruvate => Pyruvate. ATP + Pyruvate <=> ADP + Phosphoenolpyruvate (R00200, EC 2.7.1.40). Catalysed by pyruvate kinase: pyk (E3U44_12830), pyk (E3U44_06975).
Acetyl phosphate => Acetate. Acetyl phosphate + H2O <=> Acetate + Orthophosphate (R00317, EC 3.6.1.7). Catalysed by acylphosphatase: E3U44_17810.
Acetate <=> Acetyl adenylate. ATP + Acetate <=> Diphosphate + Acetyl adenylate (R00316, EC 6.2.1.1). Catalysed by acetyl-CoA synthetase: acs (E3U44_10585).
Acetyl adenylate <=> Acetyl-CoA. Acetyl adenylate + CoA <=> AMP + Acetyl-CoA (R00236, EC 6.2.1.1). Catalysed by acetyl-CoA synthetase: acs.
Acetyl-CoA => Acetoacetyl-CoA. 2 Acetyl-CoA <=> CoA + Acetoacetyl-CoA (R00238, EC 2.3.1.9). Catalysed by acetyl-CoA C-acetyltransferase: E3U44_09615, E3U44_09675.
Pyruvate => Oxaloacetate. ATP + Pyruvate + HCO3- <=> ADP + Orthophosphate + Oxaloacetate (R00344, EC 6.4.1.1). Catalysed by pyruvate carboxylase subunit A: E3U44_14635; pyruvate carboxylase subunit B: oadA (E3U44_14640).
Pyruvate => Acetate. Pyruvate + Ubiquinone + H2O <=> Acetate + Ubiquinol + CO2 (R03145, EC 1.2.5.1). Catalysed by pyruvate dehydrogenase (quinone): E3U44_15300.
Acetyl-CoA => Malonyl-CoA. ATP + Acetyl-CoA + HCO3- <=> ADP + Orthophosphate + Malonyl-CoA (R00742, EC 6.4.1.2). Catalysed by acetyl-CoA carboxylase, biotin carboxylase subunit: accC (E3U44_02305); acetyl-CoA carboxylase carboxyl transferase subunit alpha: E3U44_10495; acetyl-CoA carboxylase carboxyl transferase subunit beta: E3U44_13850; acetyl-CoA carboxylase biotin carboxyl carrier protein: E3U44_02300.
Acetyl-CoA => alpha-Isopropylmalate. alpha-Isopropylmalate + CoA <=> Acetyl-CoA + 3-Methyl-2-oxobutanoic acid + H2O (R01213, EC 2.3.3.13). Catalysed by 2-isopropylmalate synthase: E3U44_00990.
Phosphoenolpyruvate => Pyruvate. Nucleoside triphosphate + Pyruvate <=> NDP + Phosphoenolpyruvate (R02320, EC 2.7.1.40). Catalysed by pyruvate kinase: pyk.
(S)-Malate <=> Fumarate. (S)-Malate <=> Fumarate + H2O (R01082, EC 4.2.1.2). Catalysed by fumarate hydratase, class II: fumC (E3U44_13580).
Acetaldehyde <=> Acetate. Acetaldehyde + NAD+ + H2O <=> Acetate + NADH + H+ (R00710, EC 1.2.1.3). Catalysed by aldehyde dehydrogenase (NAD+): E3U44_13005, E3U44_06765.
(R)-S-Lactoylglutathione => (R)-Lactate. (R)-S-Lactoylglutathione + H2O <=> Glutathione + (R)-Lactate (R01736, EC 3.1.2.6). Catalysed by hydroxyacylglutathione hydrolase: E3U44_17140, E3U44_14595, E3U44_11675.

Modules complete in this genome:
CAM (Crassulacean acid metabolism), dark (M00168)
Pyruvate oxidation, pyruvate => acetyl-CoA (M00307)
